Organism: Utricularia gibba
Source: MapMan bin assignment (PLAZA 5.0)

Genes assigned to this bin (1):
- unitig_27.g24927

MapMan bin: External stimuli response > light > red/far red light > transcriptional regulator (PIF)
Identifier: 26.1.1.7
Parent bin: External stimuli response > light > red/far red light
